Thiamine diphosphate biosynthesis in Pseudoselenomonas ruminis

Class: Cofactor biosynthesis. Proteins placed by automatic annotation (unreviewed entries).

Sub-pathway: thiamine phosphate from 4-amino-2-methyl-5-diphosphomethylpyrimidine and 4-methyl-5-(2-phosphoethyl)-thiazole
Step 1 of 1: thiamine phosphate synthase (EC 2.5.1.3). Genes: thiE (FZ040_09600, A0A5D6W166)
  2-(2-carboxy-4-methylthiazol-5-yl)ethyl phosphate + 4-amino-2-methyl-5-(diphosphooxymethyl)pyrimidine + 2 H(+) = thiamine phosphate + CO2 + diphosphate [RHEA:47848]
  2-[(2R,5Z)-2-carboxy-4-methylthiazol-5(2H)-ylidene]ethyl phosphate + 4-amino-2-methyl-5-(diphosphooxymethyl)pyrimidine + 2 H(+) = thiamine phosphate + CO2 + diphosphate [RHEA:47844]
  4-methyl-5-(2-phosphooxyethyl)-thiazole + 4-amino-2-methyl-5-(diphosphooxymethyl)pyrimidine + H(+) = thiamine phosphate + diphosphate [RHEA:22328]

Not placed at a step:
Member: phosphomethylpyrimidine synthase (EC 4.1.99.17). Genes: thiC (FZ040_07195, A0A5D6W505)
  5-amino-1-(5-phospho-beta-D-ribosyl)imidazole + S-adenosyl-L-methionine = 4-amino-2-methyl-5-(phosphooxymethyl)pyrimidine + CO + 5'-deoxyadenosine + formate + L-methionine + 3 H(+) [RHEA:24840]
Member: thiazole synthase (EC 2.8.1.10). Genes: thiG (FZ040_05605, A0A5D6W9R0)
  [ThiS sulfur-carrier protein]-C-terminal-Gly-aminoethanethioate + 2-iminoacetate + 1-deoxy-D-xylulose 5-phosphate = [ThiS sulfur-carrier protein]-C-terminal Gly-Gly + 2-[(2R,5Z)-2-carboxy-4-methylthiazol-5(2H)-ylidene]ethyl phosphate + 2 H2O + H(+) [RHEA:26297]
